Organism: Microbulbifer agarilyticus. Proteins placed by automatic annotation (unreviewed entries).

Sub-pathway: N-formimidoyl-L-glutamate from L-histidine
Step 1 of 3: histidine ammonia-lyase (EC 4.3.1.3). Genes: hutH (Mag101_16065, A0A1Q2M8J8)
  L-histidine = trans-urocanate + NH4(+) [RHEA:21232]
Step 2 of 3: urocanate hydratase (EC 4.2.1.49). Genes: hutU (Mag101_16060, A0A1Q2M8W0)
  4-imidazolone-5-propanoate = trans-urocanate + H2O [RHEA:13101]
Step 3 of 3: imidazolonepropionase (EC 3.5.2.7). Genes: hutI (Mag101_16050, A0A1Q2M8G6)
  4-imidazolone-5-propanoate + H2O = N-formimidoyl-L-glutamate [RHEA:23660]

Sub-pathway: L-glutamate from N-formimidoyl-L-glutamate (hydrolase route)
Step 1 of 1: formimidoylglutamase (EC 3.5.3.8). Genes: hutG (Mag101_16045, A0A1Q2M8A6)
  N-formimidoyl-L-glutamate + H2O = formamide + L-glutamate [RHEA:22492]

Pathway: L-histidine degradation into L-glutamate (amino-acid degradation) in Microbulbifer agarilyticus.
